Valine, leucine and isoleucine degradation - Halomonas aestuarii
KEGG pathway hsi00280
Organism: Halomonas aestuarii (Prokaryotes > Bacteria > other Gammaproteobacteria > Halomonas)
Derived from the reference map by orthology, which does not show that the pathway is active here.
Class: Metabolism > Amino acid metabolism

## Leucine degradation, leucine => acetoacetate + acetyl-CoA (module M00036, complete in this genome)
Step 1: L-Leucine <=> 4-Methyl-2-oxopentanoate. L-Leucine + 2-Oxoglutarate <=> 4-Methyl-2-oxopentanoate + L-Glutamate (R01090, EC 2.6.1.42). Catalysed by branched-chain amino acid aminotransferase: BOX17_00585, BOX17_05560.
Step 2: 4-Methyl-2-oxopentanoate + Enzyme N6-(lipoyl)lysine => [Dihydrolipoyllysine-residue (2-methylpropanoyl)transferase] S-(3-methylbutanoyl)dihydrolipoyllysine. 4-Methyl-2-oxopentanoate + Thiamin diphosphate <=> 3-Methyl-1-hydroxybutyl-ThPP + CO2 (R07601, EC 1.2.4.4). Catalysed by 2-oxoisovalerate dehydrogenase E1 component subunit alpha: BOX17_15050; 2-oxoisovalerate dehydrogenase E1 component subunit beta: BOX17_15055; 2-oxoisovalerate dehydrogenase E1 component: BOX17_02685. Then: 3-Methyl-1-hydroxybutyl-ThPP + Enzyme N6-(lipoyl)lysine <=> [Dihydrolipoyllysine-residue (2-methylpropanoyl)transferase] S-(3-methylbutanoyl)dihydrolipoyllysine + Thiamin diphosphate (R07602, EC 1.2.4.4). Catalysed by 2-oxoisovalerate dehydrogenase E1 component subunit alpha: BOX17_15050; 2-oxoisovalerate dehydrogenase E1 component subunit beta: BOX17_15055; 2-oxoisovalerate dehydrogenase E1 component: BOX17_02685.
Step 3: [Dihydrolipoyllysine-residue (2-methylpropanoyl)transferase] S-(3-methylbutanoyl)dihydrolipoyllysine => 3-Methylbutanoyl-CoA + Enzyme N6-(dihydrolipoyl)lysine. 3-Methylbutanoyl-CoA + Enzyme N6-(dihydrolipoyl)lysine <=> CoA + [Dihydrolipoyllysine-residue (2-methylpropanoyl)transferase] S-(3-methylbutanoyl)dihydrolipoyllysine (R04097, EC 2.3.1.168). Catalysed by 2-oxoisovalerate dehydrogenase E2 component (dihydrolipoyl transacylase): BOX17_15060.
Step 4: Enzyme N6-(dihydrolipoyl)lysine => Enzyme N6-(lipoyl)lysine. Enzyme N6-(dihydrolipoyl)lysine + NAD+ <=> Enzyme N6-(lipoyl)lysine + NADH + H+ (R07618, EC 1.8.1.4). Catalysed by dihydrolipoyl dehydrogenase: BOX17_12580, BOX17_10600.
Step 5: From the product of step 3: 3-Methylbutanoyl-CoA => 3-Methylcrotonyl-CoA. 3-Methylbutanoyl-CoA + FAD <=> 3-Methylcrotonyl-CoA + FADH2 (R04095, EC 1.3.8.4). Catalysed by isovaleryl-CoA dehydrogenase: BOX17_00735.
Step 6: 3-Methylcrotonyl-CoA => 3-Methylglutaconyl-CoA. ATP + 3-Methylcrotonyl-CoA + HCO3- <=> ADP + Orthophosphate + 3-Methylglutaconyl-CoA (R04138, EC 6.4.1.4). Catalysed by 3-methylcrotonyl-CoA carboxylase alpha subunit: BOX17_00750; 3-methylcrotonyl-CoA carboxylase beta subunit: BOX17_00740.
Step 7: 3-Methylglutaconyl-CoA <=> (S)-3-Hydroxy-3-methylglutaryl-CoA. (S)-3-Hydroxy-3-methylglutaryl-CoA <=> 3-Methylglutaconyl-CoA + H2O (R02085, EC 4.2.1.18). Catalysed by methylglutaconyl-CoA hydratase: BOX17_00745.
Step 8: (S)-3-Hydroxy-3-methylglutaryl-CoA => Acetoacetate. (S)-3-Hydroxy-3-methylglutaryl-CoA <=> Acetyl-CoA + Acetoacetate (R01360, EC 4.1.3.4). Catalysed by hydroxymethylglutaryl-CoA lyase: BOX17_00755, BOX17_10820, BOX17_06525.

## Further reactions
  L-Leucine <=> 4-Methyl-2-oxopentanoate. L-Leucine + H2O + NAD+ <=> 4-Methyl-2-oxopentanoate + Ammonia + NADH + H+ (R01088, EC 1.4.1.9). Catalysed by leucine dehydrogenase: BOX17_15710.
  3-Methyl-2-oxobutanoic acid + Thiamin diphosphate => 2-Methyl-1-hydroxypropyl-ThPP. 3-Methyl-2-oxobutanoic acid + Thiamin diphosphate <=> 2-Methyl-1-hydroxypropyl-ThPP + CO2 (R07599, EC 1.2.4.4). Catalysed by 2-oxoisovalerate dehydrogenase E1 component subunit alpha: BOX17_15050; 2-oxoisovalerate dehydrogenase E1 component subunit beta: BOX17_15055; 2-oxoisovalerate dehydrogenase E1 component: BOX17_02685.
  2-Methyl-1-hydroxypropyl-ThPP + Enzyme N6-(lipoyl)lysine <=> [Dihydrolipoyllysine-residue (2-methylpropanoyl)transferase] S-(2-methylpropanoyl)dihydrolipoyllysine + Thiamin diphosphate (R07600, EC 1.2.4.4). Catalysed by 2-oxoisovalerate dehydrogenase E1 component subunit alpha: BOX17_15050; 2-oxoisovalerate dehydrogenase E1 component subunit beta: BOX17_15055; 2-oxoisovalerate dehydrogenase E1 component: BOX17_02685.
  (S)-3-Methyl-2-oxopentanoic acid + Thiamin diphosphate => 2-Methyl-1-hydroxybutyl-ThPP. (S)-3-Methyl-2-oxopentanoic acid + Thiamin diphosphate <=> 2-Methyl-1-hydroxybutyl-ThPP + CO2 (R07603, EC 1.2.4.4). Catalysed by 2-oxoisovalerate dehydrogenase E1 component subunit alpha: BOX17_15050; 2-oxoisovalerate dehydrogenase E1 component subunit beta: BOX17_15055; 2-oxoisovalerate dehydrogenase E1 component: BOX17_02685.
  Enzyme N6-(lipoyl)lysine + 2-Methyl-1-hydroxybutyl-ThPP => [Dihydrolipoyllysine-residue (2-methylpropanoyl)transferase] S-(2-methylbutanoyl)dihydrolipoyllysine + Thiamin diphosphate. 2-Methyl-1-hydroxybutyl-ThPP + Enzyme N6-(lipoyl)lysine <=> [Dihydrolipoyllysine-residue (2-methylpropanoyl)transferase] S-(2-methylbutanoyl)dihydrolipoyllysine + Thiamin diphosphate (R07604, EC 1.2.4.4). Catalysed by 2-oxoisovalerate dehydrogenase E1 component subunit alpha: BOX17_15050; 2-oxoisovalerate dehydrogenase E1 component subunit beta: BOX17_15055; 2-oxoisovalerate dehydrogenase E1 component: BOX17_02685.
  [Dihydrolipoyllysine-residue (2-methylpropanoyl)transferase] S-(2-methylbutanoyl)dihydrolipoyllysine => (S)-2-Methylbutanoyl-CoA + Enzyme N6-(dihydrolipoyl)lysine. (S)-2-Methylbutanoyl-CoA + Enzyme N6-(dihydrolipoyl)lysine <=> CoA + [Dihydrolipoyllysine-residue (2-methylpropanoyl)transferase] S-(2-methylbutanoyl)dihydrolipoyllysine (R03174, EC 2.3.1.168). Catalysed by 2-oxoisovalerate dehydrogenase E2 component (dihydrolipoyl transacylase): BOX17_15060.
  2-Methylbut-2-enoyl-CoA => (2S,3S)-3-Hydroxy-2-methylbutanoyl-CoA. (2S,3S)-3-Hydroxy-2-methylbutanoyl-CoA <=> 2-Methylbut-2-enoyl-CoA + H2O (R04204, EC 4.2.1.17). Catalysed by 3-hydroxyacyl-CoA dehydrogenase / enoyl-CoA hydratase / 3-hydroxybutyryl-CoA epimerase / enoyl-CoA isomerase: BOX17_02645.
  (2S,3S)-3-Hydroxy-2-methylbutanoyl-CoA <=> 2-Methylacetoacetyl-CoA. (2S,3S)-3-Hydroxy-2-methylbutanoyl-CoA + NAD+ <=> 2-Methylacetoacetyl-CoA + NADH + H+ (R04203, EC 1.1.1.35). Catalysed by 3-hydroxyacyl-CoA dehydrogenase / enoyl-CoA hydratase / 3-hydroxybutyryl-CoA epimerase / enoyl-CoA isomerase: BOX17_02645.
  2-Methylacetoacetyl-CoA => Propanoyl-CoA + Acetyl-CoA. Propanoyl-CoA + Acetyl-CoA <=> CoA + 2-Methylacetoacetyl-CoA (R00927, EC 2.3.1.16). Catalysed by acetyl-CoA acyltransferase: fadA (BOX17_02640), BOX17_13270.
  Acetyl-CoA <=> Acetoacetyl-CoA. 2 Acetyl-CoA <=> CoA + Acetoacetyl-CoA (R00238, EC 2.3.1.16, 2.3.1.9). Catalysed by acetyl-CoA C-acetyltransferase: BOX17_13505, BOX17_08680, BOX17_13470; acetyl-CoA acyltransferase: fadA, BOX17_13270.
  [Dihydrolipoyllysine-residue (2-methylpropanoyl)transferase] S-(2-methylpropanoyl)dihydrolipoyllysine => 2-Methylpropanoyl-CoA + Enzyme N6-(dihydrolipoyl)lysine. 2-Methylpropanoyl-CoA + Enzyme N6-(dihydrolipoyl)lysine <=> CoA + [Dihydrolipoyllysine-residue (2-methylpropanoyl)transferase] S-(2-methylpropanoyl)dihydrolipoyllysine (R02662, EC 2.3.1.168). Catalysed by 2-oxoisovalerate dehydrogenase E2 component (dihydrolipoyl transacylase): BOX17_15060.
  2-Methylprop-2-enoyl-CoA => (S)-3-Hydroxyisobutyryl-CoA. 2-Methylprop-2-enoyl-CoA + H2O <=> (S)-3-Hydroxyisobutyryl-CoA (R04224, EC 4.2.1.17). Catalysed by 3-hydroxyacyl-CoA dehydrogenase / enoyl-CoA hydratase / 3-hydroxybutyryl-CoA epimerase / enoyl-CoA isomerase: BOX17_02645.
  (S)-3-Hydroxyisobutyrate <=> (S)-Methylmalonate semialdehyde. (S)-3-Hydroxyisobutyrate + NAD+ <=> (S)-Methylmalonate semialdehyde + NADH + H+ (R05066, EC 1.1.1.31). Catalysed by 3-hydroxyisobutyrate dehydrogenase: BOX17_00175.
  (S)-Methylmalonate semialdehyde => Methylmalonate. (S)-Methylmalonate semialdehyde + NAD+ + H2O <=> Methylmalonate + NADH + H+ (R03869, EC 1.2.1.3). Catalysed by aldehyde dehydrogenase (NAD+): BOX17_07320.
  Methylmalonate => (R)-Methylmalonyl-CoA. Methylmalonate + CoA + ATP <=> (R)-Methylmalonyl-CoA + AMP + Diphosphate (R03383, EC 6.2.1.-). Catalysed by malonyl-CoA/methylmalonyl-CoA synthetase: BOX17_04930.
  3-Methylcrotonyl-CoA <=> 3-Hydroxyisovaleryl-CoA. 3-Hydroxyisovaleryl-CoA <=> 3-Methylcrotonyl-CoA + H2O (R04137, EC 4.2.1.17). Catalysed by 3-hydroxyacyl-CoA dehydrogenase / enoyl-CoA hydratase / 3-hydroxybutyryl-CoA epimerase / enoyl-CoA isomerase: BOX17_02645.
  Acetoacetate <=> Acetoacetyl-CoA. Succinyl-CoA + Acetoacetate <=> Succinate + Acetoacetyl-CoA (R00410, EC 2.8.3.5). Catalysed by 3-oxoacid CoA-transferase subunit A: BOX17_15885; 3-oxoacid CoA-transferase subunit B: BOX17_15880.
  L-Valine <=> 3-Methyl-2-oxobutanoic acid. L-Valine + 2-Oxoglutarate <=> 3-Methyl-2-oxobutanoic acid + L-Glutamate (R01214, EC 2.6.1.42). Catalysed by branched-chain amino acid aminotransferase: BOX17_00585, BOX17_05560.
  L-Valine <=> 3-Methyl-2-oxobutanoic acid. L-Valine + H2O + NAD+ <=> 3-Methyl-2-oxobutanoic acid + Ammonia + NADH + H+ (R01434, EC 1.4.1.9). Catalysed by leucine dehydrogenase: BOX17_15710.
  2-Methyl-3-oxopropanoate => Propanoyl-CoA. 2-Methyl-3-oxopropanoate + CoA + NAD+ <=> Propanoyl-CoA + CO2 + NADH + H+ (R00922, EC 1.2.1.27). Catalysed by malonate-semialdehyde dehydrogenase (acetylating) / methylmalonate-semialdehyde dehydrogenase: BOX17_04865, BOX17_16170, BOX17_11815.
  L-Isoleucine <=> (S)-3-Methyl-2-oxopentanoic acid. L-Isoleucine + 2-Oxoglutarate <=> (S)-3-Methyl-2-oxopentanoic acid + L-Glutamate (R02199, EC 2.6.1.42). Catalysed by branched-chain amino acid aminotransferase: BOX17_00585, BOX17_05560.
  L-3-Aminoisobutanoate <=> (S)-Methylmalonate semialdehyde. L-Alanine + (S)-Methylmalonate semialdehyde <=> Pyruvate + L-3-Aminoisobutanoate (R04187, EC 2.6.1.18). Catalysed by beta-alanine--pyruvate transaminase: BOX17_02145.
  L-3-Aminoisobutanoate <=> (S)-Methylmalonate semialdehyde. L-3-Aminoisobutanoate + 2-Oxoglutarate <=> (S)-Methylmalonate semialdehyde + L-Glutamate (R04188, EC 2.6.1.22). Catalysed by 4-aminobutyrate aminotransferase / (S)-3-amino-2-methylpropionate transaminase / 5-aminovalerate transaminase: BOX17_12695.

## Modules complete in this genome
  Leucine degradation, leucine => acetoacetate + acetyl-CoA (M00036)
